Pyrroloquinoline quinone biosynthesis in Saccharothrix carnea

Class: Cofactor biosynthesis. Proteins placed by automatic annotation (unreviewed entries).

Member: pyrroloquinoline-quinone synthase (EC 1.3.3.11). Genes: pqqC (B0I31_107296, A0A2P8I6Y6)
  6-(2-amino-2-carboxyethyl)-7,8-dioxo-1,2,3,4,7,8-hexahydroquinoline-2,4-dicarboxylate + 3 O2 = pyrroloquinoline quinone + 2 H2O2 + 2 H2O + H(+) [RHEA:10692]
Member: PqqA peptide cyclase (EC 1.21.98.4). Genes: pqqE (B0I31_107294, A0A2P8I722)
  [PQQ precursor protein] + S-adenosyl-L-methionine = E-Y cross-linked-[PQQ precursor protein] + 5'-deoxyadenosine + L-methionine + H(+) [RHEA:56836]
Other members. Genes: B0I31_107297 (A0A2P8I6Z2), pqqB (B0I31_107293, A0A2P8I708), B0I31_107295 (A0A2P8I724)
